A KEGG organism pathway
Organism: Phocoenobacter atlanticus (Prokaryotes > Bacteria > other Gammaproteobacteria > Phocoenobacter)
Genes are placed on KEGG's reference pathway by orthology. The organism may not use every step.

Reaction sequence 1:
Step 1: L-Proline => (S)-1-Pyrroline-5-carboxylate. L-Proline + Quinone <=> (S)-1-Pyrroline-5-carboxylate + Hydroquinone (R01253, EC 1.5.5.2). Catalysed by RHH-type transcriptional regulator, proline utilization regulon repressor / proline dehydrogenase / delta 1-pyrroline-5-carboxylate dehydrogenase: putA (KGI96_08985).
Step 2: (S)-1-Pyrroline-5-carboxylate <=> L-Glutamate 5-semialdehyde. L-Glutamate 5-semialdehyde <=> (S)-1-Pyrroline-5-carboxylate + H2O (R03314). Non-enzymatic.
Step 3: L-Glutamate 5-semialdehyde => L-Glutamate. L-Glutamate 5-semialdehyde + NADP+ + H2O <=> L-Glutamate + NADPH + H+ (R13148, EC 1.2.1.88). Catalysed by RHH-type transcriptional regulator, proline utilization regulon repressor / proline dehydrogenase / delta 1-pyrroline-5-carboxylate dehydrogenase: putA.

Reaction sequence 2 (genes listed for only part of it):
Step 1: L-Glutamate => L-Glutamyl 5-phosphate. ATP + L-Glutamate <=> ADP + L-Glutamyl 5-phosphate (R00239, EC 2.7.2.11). Catalysed by glutamate 5-kinase: proB (KGI96_00945).
Step 2: L-Glutamyl 5-phosphate => L-Glutamate 5-semialdehyde. Reaction R03313. No gene is listed for this step.
Step 3: L-Glutamate 5-semialdehyde <=> (S)-1-Pyrroline-5-carboxylate. L-Glutamate 5-semialdehyde <=> (S)-1-Pyrroline-5-carboxylate + H2O (R03314). Non-enzymatic.
Step 4: (S)-1-Pyrroline-5-carboxylate <=> L-Proline. L-Proline + NADP+ <=> (S)-1-Pyrroline-5-carboxylate + NADPH + H+ (R01251, EC 1.5.1.2). Catalysed by pyrroline-5-carboxylate reductase: KGI96_05720.

Further reactions:
* gamma-L-Glutamylputrescine => gamma-Glutamyl-gamma-aminobutyraldehyde. gamma-L-Glutamylputrescine + H2O + Oxygen <=> gamma-Glutamyl-gamma-aminobutyraldehyde + Ammonia + Hydrogen peroxide (R07415, EC 1.4.3.-). Catalysed by gamma-glutamylputrescine oxidase: KGI96_09160.
* (S)-1-Pyrroline-5-carboxylate <=> L-Proline. L-Proline + NAD+ <=> (S)-1-Pyrroline-5-carboxylate + NADH + H+ (R01248, EC 1.5.1.2). Catalysed by pyrroline-5-carboxylate reductase: KGI96_05720.
* L-Ornithine => Putrescine. L-Ornithine <=> Putrescine + CO2 (R00670, EC 4.1.1.17). Catalysed by ornithine decarboxylase: speF (KGI96_02755).
* Carboxyspermidine => Spermidine. Carboxyspermidine <=> Spermidine + CO2 (R09081, EC 4.1.1.96). Catalysed by carboxynorspermidine decarboxylase: nspC (KGI96_05565).
* L-Glutamate 5-semialdehyde => L-Glutamate. L-Glutamate 5-semialdehyde + NAD+ + H2O <=> L-Glutamate + NADH + H+ (R00245, EC 1.2.1.88). Catalysed by RHH-type transcriptional regulator, proline utilization regulon repressor / proline dehydrogenase / delta 1-pyrroline-5-carboxylate dehydrogenase: putA.
* (S)-1-Pyrroline-5-carboxylate => L-Glutamate. (S)-1-Pyrroline-5-carboxylate + NAD+ + 2 H2O <=> L-Glutamate + NADH + H+ (R00707, EC 1.2.1.88). Catalysed by RHH-type transcriptional regulator, proline utilization regulon repressor / proline dehydrogenase / delta 1-pyrroline-5-carboxylate dehydrogenase: putA.
* L-1-Pyrroline-3-hydroxy-5-carboxylate => Hydroxyproline. Hydroxyproline + NAD+ <=> L-1-Pyrroline-3-hydroxy-5-carboxylate + NADH + H+ (R03291, EC 1.5.1.2). Catalysed by pyrroline-5-carboxylate reductase: KGI96_05720.
* L-1-Pyrroline-3-hydroxy-5-carboxylate => Hydroxyproline. Hydroxyproline + NADP+ <=> L-1-Pyrroline-3-hydroxy-5-carboxylate + NADPH + H+ (R03293, EC 1.5.1.2). Catalysed by pyrroline-5-carboxylate reductase: KGI96_05720.
* L-4-Hydroxyglutamate semialdehyde => L-erythro-4-Hydroxyglutamate. L-erythro-4-Hydroxyglutamate + NADH + H+ <=> L-4-Hydroxyglutamate semialdehyde + NAD+ + H2O (R05051, EC 1.2.1.88). Catalysed by RHH-type transcriptional regulator, proline utilization regulon repressor / proline dehydrogenase / delta 1-pyrroline-5-carboxylate dehydrogenase: putA.
* L-erythro-4-Hydroxyglutamate => (4R)-4-Hydroxy-2-oxoglutarate. L-erythro-4-Hydroxyglutamate + 2-Oxoglutarate <=> (4R)-4-Hydroxy-2-oxoglutarate + L-Glutamate (R05052, EC 2.6.1.1). Catalysed by aspartate aminotransferase: KGI96_04190.
* L-1-Pyrroline-3-hydroxy-5-carboxylate => L-erythro-4-Hydroxyglutamate. L-1-Pyrroline-3-hydroxy-5-carboxylate + NAD+ + 2 H2O <=> L-erythro-4-Hydroxyglutamate + NADH + H+ (R04444, EC 1.2.1.88). Catalysed by RHH-type transcriptional regulator, proline utilization regulon repressor / proline dehydrogenase / delta 1-pyrroline-5-carboxylate dehydrogenase: putA.
* L-1-Pyrroline-3-hydroxy-5-carboxylate => L-erythro-4-Hydroxyglutamate. L-1-Pyrroline-3-hydroxy-5-carboxylate + NADP+ + 2 H2O <=> L-erythro-4-Hydroxyglutamate + NADPH + H+ (R04445, EC 1.2.1.88). Catalysed by RHH-type transcriptional regulator, proline utilization regulon repressor / proline dehydrogenase / delta 1-pyrroline-5-carboxylate dehydrogenase: putA.
* Carboxynorspermidine => Norspermidine. Carboxynorspermidine <=> Norspermidine + CO2 (R09082, EC 4.1.1.96). Catalysed by carboxynorspermidine decarboxylase: nspC.

The pathway described above: Arginine and proline metabolism - Phocoenobacter atlanticus
KEGG pathway patl00330
Class: Metabolism > Amino acid metabolism

Modules complete in this genome:
* Proline degradation, proline => glutamate (M00970)
